DUMP biosynthesis in Streptomyces natalensis ATCC 27448

Class: Pyrimidine metabolism. Proteins placed by automatic annotation (unreviewed entries).

Sub-pathway: dUMP from dCTP
Step 1 of 1: dCTP deaminase (dUMP-forming) (EC 3.5.4.30). Genes: dcd (SNA_03310, A0A0D7CUL4)
  dCTP + 2 H2O = dUMP + NH4(+) + diphosphate [RHEA:19205]

Sub-pathway: dUMP from dCTP (dUTP route)
Step 2 of 2: dUTP diphosphatase (EC 3.6.1.23). Genes: dut (SNA_31475, A0A0D7CEH8)
  dUTP + H2O = dUMP + diphosphate + H(+) [RHEA:10248]
